Organism: Pseudodesulfovibrio alkaliphilus. Proteins placed by automatic annotation (unreviewed entries).

Sub-pathway: 3-deoxy-D-manno-octulosonate from D-ribulose 5-phosphate
Step 2 of 3: 3-deoxy-8-phosphooctulonate synthase (EC 2.5.1.55). Genes: kdsA (GKC30_11115, A0A7K1KQ09)
  D-arabinose 5-phosphate + phosphoenolpyruvate + H2O = 3-deoxy-alpha-D-manno-2-octulosonate-8-phosphate + phosphate [RHEA:14053]

Pathway: 3-deoxy-D-manno-octulosonate biosynthesis (carbohydrate biosynthesis) in Pseudodesulfovibrio alkaliphilus.
